Thiamine diphosphate biosynthesis in Marinobacter zhejiangensis

Class: Cofactor biosynthesis. Proteins placed by automatic annotation (unreviewed entries).

Sub-pathway: thiamine phosphate from 4-amino-2-methyl-5-diphosphomethylpyrimidine and 4-methyl-5-(2-phosphoethyl)-thiazole
Step 1 of 1: thiamine phosphate synthase (EC 2.5.1.3). Genes: thiE (SAMN04487963_1116, A0A1I4MIZ1)
  2-(2-carboxy-4-methylthiazol-5-yl)ethyl phosphate + 4-amino-2-methyl-5-(diphosphooxymethyl)pyrimidine + 2 H(+) = thiamine phosphate + CO2 + diphosphate [RHEA:47848]
  4-methyl-5-(2-phosphooxyethyl)-thiazole + 4-amino-2-methyl-5-(diphosphooxymethyl)pyrimidine + H(+) = thiamine phosphate + diphosphate [RHEA:22328]
  2-[(2R,5Z)-2-carboxy-4-methylthiazol-5(2H)-ylidene]ethyl phosphate + 4-amino-2-methyl-5-(diphosphooxymethyl)pyrimidine + 2 H(+) = thiamine phosphate + CO2 + diphosphate [RHEA:47844]

Sub-pathway: thiamine diphosphate from thiamine phosphate
Step 1 of 1: thiamine-phosphate kinase (EC 2.7.4.16). Genes: thiL (SAMN04487963_3088, A0A1I4S9G0)
  thiamine phosphate + ATP = thiamine diphosphate + ADP [RHEA:15913]

Not placed at a step:
Member: tRNA uracil 4-sulfurtransferase (EC 2.8.1.4). Genes: thiI (SAMN04487963_0322, A0A1I4L7G3)
  [ThiI sulfur-carrier protein]-S-sulfanyl-L-cysteine + a uridine in tRNA + 2 reduced [2Fe-2S]-[ferredoxin] + ATP + H(+) = [ThiI sulfur-carrier protein]-L-cysteine + a 4-thiouridine in tRNA + 2 oxidized [2Fe-2S]-[ferredoxin] + AMP + diphosphate [RHEA:24176]
  [ThiS sulfur-carrier protein]-C-terminal Gly-Gly-AMP + S-sulfanyl-L-cysteinyl-[cysteine desulfurase] + AH2 = [ThiS sulfur-carrier protein]-C-terminal-Gly-aminoethanethioate + L-cysteinyl-[cysteine desulfurase] + A + AMP + 2 H(+) [RHEA:43340]
Member: phosphomethylpyrimidine synthase (EC 4.1.99.17). Genes: thiC (SAMN04487963_3129, A0A1I4SBI8)
  5-amino-1-(5-phospho-beta-D-ribosyl)imidazole + S-adenosyl-L-methionine = 4-amino-2-methyl-5-(phosphooxymethyl)pyrimidine + CO + 5'-deoxyadenosine + formate + L-methionine + 3 H(+) [RHEA:24840]
Member: thiazole synthase (EC 2.8.1.10). Genes: thiG (SAMN04487963_0202, A0A1I4L130)
  [ThiS sulfur-carrier protein]-C-terminal-Gly-aminoethanethioate + 2-iminoacetate + 1-deoxy-D-xylulose 5-phosphate = [ThiS sulfur-carrier protein]-C-terminal Gly-Gly + 2-[(2R,5Z)-2-carboxy-4-methylthiazol-5(2H)-ylidene]ethyl phosphate + 2 H2O + H(+) [RHEA:26297]
Other members. Genes: SAMN04487963_1117 (A0A1I4MJJ5)
